Pentose phosphate pathway in Arthrospira platensis NIES 39
Subsystem of EMBL GEMs Arthrospira platensis NIES 39, a genome-scale metabolic model of Arthrospira platensis NIES 39. It holds 12 reactions and 12 genes.
The model file names no subsystems; reactions are grouped by the subsystem or pathway that their identifiers have in BiGG, VMH, KEGG or MetaCyc, so a group may be only a fragment of its pathway.

- Nicotinamide adenine dinucleotide phosphate + Beta D glucose 6 phosphate => 6-phospho-D-glucono-1,5-lactone + H+ + Nicotinamide adenine dinucleotide phosphate - reduced in the cytosol. Beta-D-Glucose-6-phosphate NADP+ 1-oxoreductase (EC 1.1.1.49), encoded by WP_014274004.1.
- D-Glucose 6-phosphate + Nicotinamide adenine dinucleotide phosphate <=> 6-phospho-D-glucono-1,5-lactone + H+ + Nicotinamide adenine dinucleotide phosphate - reduced in the cytosol. Glucose 6-phosphate dehydrogenase (EC 1.1.1.49), encoded by WP_014274004.1.
- 6-phospho-D-glucono-1,5-lactone + H2O => 6-Phospho-D-gluconate + H+ in the cytosol. 6-phosphogluconolactonase (EC 3.1.1.31), encoded by WP_006618490.1.
- 6-Phospho-D-gluconate + Nicotinamide adenine dinucleotide phosphate => CO2 + Nicotinamide adenine dinucleotide phosphate - reduced + D-Ribulose 5-phosphate in the cytosol. Phosphogluconate dehydrogenase (EC 1.1.1.44), encoded by WP_006619367.1.
- D-Ribulose 5-phosphate <=> D-Xylulose 5-phosphate in the cytosol. Ribulose 5-phosphate 3-epimerase (EC 5.1.3.1), encoded by WP_006619531.1.
- Alpha-D-Ribose 5-phosphate + D-Xylulose 5-phosphate <=> Glyceraldehyde 3-phosphate + Sedoheptulose 7-phosphate in the cytosol. Transketolase (EC 2.2.1.1), encoded by WP_006617631.1 or WP_006619819.1.
- Glyceraldehyde 3-phosphate + Sedoheptulose 7-phosphate <=> D-Erythrose 4-phosphate + D-Fructose 6-phosphate in the cytosol. Transaldolase (EC 2.2.1.2), encoded by WP_006616709.1.
- Sedoheptulose 1,7-bisphosphate <=> Dihydroxyacetone phosphate + D-Erythrose 4-phosphate in the cytosol. Sedoheptulose 1,7-bisphosphate D-glyceraldehyde-3-phosphate-lyase (EC 4.1.2.13), encoded by WP_006617661.1.
- D-Erythrose 4-phosphate + D-Xylulose 5-phosphate <=> D-Fructose 6-phosphate + Glyceraldehyde 3-phosphate in the cytosol. Transketolase (EC 2.2.1.1), encoded by WP_006617631.1 or WP_006619819.1.
- ATP + Sedoheptulose 7-phosphate => ADP + H+ + Sedoheptulose 1,7-bisphosphate in the cytosol. Phosphofructokinase (s7p) (EC 2.7.1.11), encoded by WP_014276855.1.
- H2O + Sedoheptulose 1,7-bisphosphate => Phosphate + Sedoheptulose 7-phosphate in the cytosol. Sedoheptulose-bisphosphatase (EC 3.1.3.37), encoded by WP_006618316.1 or WP_043467878.1.
- Alpha-D-Ribose 5-phosphate <=> D-Ribulose 5-phosphate in the cytosol. Ribose-5-phosphate isomerase (EC 5.3.1.6), encoded by WP_006619471.1.

Genes: WP_006617661.1, WP_014274004.1, WP_006619367.1, WP_014276855.1, WP_006618490.1, WP_006619531.1, WP_006619471.1, WP_006618316.1, WP_043467878.1, WP_006616709.1, WP_006617631.1, WP_006619819.1